Organism: Paracoccus liaowanqingii. Proteins placed by automatic annotation (unreviewed entries).

Sub-pathway: glycine from L-serine
Step 1 of 1: glycine hydroxymethyltransferase (EC 2.1.2.1). Genes: glyA (E4L95_10325, A0A4Z1CAP5)
  (6R)-5,10-methylene-5,6,7,8-tetrahydrofolate + glycine + H2O = (6S)-5,6,7,8-tetrahydrofolate + L-serine [RHEA:15481]

Pathway: glycine biosynthesis (amino-acid biosynthesis) in Paracoccus liaowanqingii.
